Pathway: Mitophagy - animal - Colletes gigas
KEGG pathway cgig04137
Organism: Colletes gigas (Eukaryotes > Animals > Insects > Hymenoptera)
Genes are placed on KEGG's reference pathway by orthology. The organism may not use every step.
Class: Cellular Processes > Transport and catabolism

Mitochondria act as the energy powerhouse of the cell, and are essential for eukaryotic cells to grow and function normally. However, deleterious byproducts of oxidative phosphorylation process called reactive oxidative species (ROS) lead to mitochondrial dysfunction. If the damage is too excessive to be repaired, such mitochondria are selectively recognized and targeted for degradation by a specific mode of autophagy, termed mitophagy. The loss of the mitochondrial membrane potential can induce mitophagy, involving the kinase PINK1 and the E3 ligase Parkin. PINK1 serves as the sensor for the mitochondrial depolarization and recruits Parkin, followed by ubiquitin-dependent recruitment of mitophagy receptors. There are also several PINK1/Parkin-independent mitophagy pathways, in which a group of LIR-containing receptors are required in response to different stimuli. Mitophagy contributes to the maintenance of a healthy mitochondrial network and the prevention of programmed cell death.

Interactions and regulation (reference wiring, genes placed by orthology)
* Key: -> activation, -| inhibition, => induced expression, =| repressed expression, --- binding, -+- dissociation, ..> indirect effect, -/- lost interaction, ... state change.
* 122402210 [AMFR] -> the complex of RpL40 group (RpL40, RpS27A, 122397320 [UBB_C], Ubi-p63E) + Marf group (Marf, Miro, Tom70, 122402819 [FKBP8]) (ubiquitination)
* Smurf -> the complex of RpL40 group + Marf group (ubiquitination)
* 122399282 [MARCH5] -> the complex of RpL40 group + Marf group (ubiquitination)
* 122401023 [AMBRA1] -> Pink1; HUWE1
* Pink1 -> 122403862 [BCL2L1] (phosphorylation)
* 122403862 [BCL2L1] -| Pgam5
* Pgam5 -| 122401197 [FUNDC1] (dephosphorylation)
* 122401197 [FUNDC1] --- Atg8a/122397997 [MAP1LC]
* HUWE1 -> the complex of RpL40 group + Marf group (ubiquitination)
* the complex of Pink1 + Tom70 + Tom20 -> sina; ari-1; Atg6
* the complex of Pink1 + Tom70 + Tom20 -> park (phosphorylation)
* ari-1 -> the complex of RpL40 group + Marf group (ubiquitination)
* sina -> the complex of RpL40 group + Marf group (ubiquitination)
* park -> the complex of RpL40 group + Marf group (ubiquitination)
* park -| Marf
* Marf --- Opa1
* Mul1 -> the complex of RpL40 group + Marf group (ubiquitination)
* IKKepsilon -> ref(2)P (phosphorylation)
* ref(2)P --- Atg8a/122397997 [MAP1LC]
* 122396333 [USP8] -> park
* Usp30 -| Marf group
* Marf group --- ref(2)P
* CkIIalpha/CkIIbeta -| 122401197 [FUNDC1] (phosphorylation)
* Src64B -| 122401197 [FUNDC1] (phosphorylation)
* BNIP3 --- Atg8a/122397997 [MAP1LC]
* PEK -> eIF2alpha (phosphorylation)
* eIF2alpha -> crc
* crc => park
* Ras85D/Ras64B/122403403 [MRAS] -> sima (indirect effect)
* sima => BNIP3
* bsk -> Jra (phosphorylation)
* 122402819 [FKBP8] --- Atg8a/122397997 [MAP1LC]
* Mul1 --- Atg8a/122397997 [MAP1LC]
* 122395783 [SAM50] --- Atg8a/122397997 [MAP1LC]
* Phb2 --- Atg8a/122397997 [MAP1LC]
* Rabex-5 -> Rab5
* the complex of Mon1 + Ccz1 -> Rab7
* Fis1 -> Tbc1d15-17
* Tbc1d15-17 -> Rab7

Genes
* RpL40 (122401276): ubiquitin-60S ribosomal protein L40 [K02927]
* RpS27A (122396530): ubiquitin-40S ribosomal protein S27a [K02977]
* CkIIalpha (122404660): casein kinase II subunit alpha isoform X1 [K03097; EC 2.7.11.1]
* CkIIbeta (122398203): casein kinase II subunit beta [K03115]
* eIF2alpha (122396168): translation initiation factor 2 subunit 1 [K03237]
* crc (122403079): cyclic AMP-dependent transcription factor ATF-4 [K04374]
* bsk (122398247): stress-activated protein kinase JNK [K04440; EC 2.7.11.24]
* Jra (122396769): transcription factor AP-1 [K04448]
* sina (122397649): E3 ubiquitin-protein ligase SIAH1 [K04506; EC 2.3.2.27]
* park (122400673): E3 ubiquitin-protein ligase parkin [K04556; EC 2.3.2.31]
* 122403862: Bcl-2-like 1 (apoptosis regulator Bcl-X) [K04570]
* Smurf (122404616): E3 ubiquitin-protein ligase SMURF1 isoform X1 [K04678; EC 2.3.2.26]
* IKKepsilon (122396699): inhibitor of nuclear factor kappa-B kinase subunit epsilon isoform X1 [K05410; EC 2.7.11.10]
* Pink1 (122399564): serine/threonine-protein kinase Pink1, mitochondrial [K05688; EC 2.7.11.1]
* Src64B (122402031): tyrosine-protein kinase Src64B isoform X1 [K05704; EC 2.7.10.2]
* Marf (122397104): mitofusin 2 [K06030; EC 3.6.5.-]
* 122395783: outer membrane protein insertion porin family [K07277]
* Ras85D (122398012): GTPase KRas [K07827]
* Ras64B (122397582): ras-like protein 2 [K07830]
* 122403403: Ras-related protein M-Ras [K07831]
* Miro (122404655): mitochondrial Rho GTPase 1 [K07870; EC 3.6.5.-]
* Rab5 (122397225): ras-related protein Rab-5C isoform X1 [K07888, K07889]
* Rab7 (122396882): ras-related protein rab7 [K07897; EC 3.6.5.2]
* sima (122398651): hypoxia-inducible factor 1 alpha [K08268]
* Atg6 (122399268): beclin [K08334]
* Atg8a (122400268): gamma-aminobutyric acid receptor-associated protein [K08341]
* 122397320: polyubiquitin-A [K08770]
* Ubi-p63E (122402904): polyubiquitin isoform X1 [K08770]
* PEK (122395093): eukaryotic translation initiation factor 2-alpha kinase isoform X1 [K08860; EC 2.7.11.1]
* foxo (122403445): forkhead box protein O3 [K09408]
* 122402819: peptidyl-prolyl cis-trans isomerase FKBP8-like [K09574; EC 5.2.1.8]
* 122397997: microtubule-associated protein 1 light chain [K10435]
* HUWE1 (122396490): E3 ubiquitin-protein ligase HUWE1 isoform X1 [K10592; EC 2.3.2.26]
* 122402210: E3 ubiquitin-protein ligase AMFR-like isoform X1 [K10636; EC 2.3.2.36]
* 122399282: E3 ubiquitin-protein ligase MARCHF5-like [K10660; EC 2.3.2.27]
* 122396333: ubiquitin carboxyl-terminal hydrolase 8-like [K11839; EC 3.4.19.12]
* Usp30 (122396120): ubiquitin carboxyl-terminal hydrolase 30 homolog isoform X1 [K11851; EC 3.4.19.12]
* ari-1 (122403858): E3 ubiquitin-protein ligase ariadne-1 [K11968; EC 2.3.2.31]
* TER94 (122399873): transitional endoplasmic reticulum ATPase TER94 [K13525]
* ref(2)P (122397743): sequestosome-1 [K14381]
* BNIP3 (122394845): BCL2/adenovirus E1B 19 kDa protein-interacting protein 3 [K15464]
* Pgam5 (122399302): serine/threonine-protein phosphatase Pgam5, mitochondrial [K15637; EC 3.1.3.16]
* Mul1 (122398382): mitochondrial E3 ubiquitin protein ligase 1 [K15688; EC 2.3.2.27]
* Opa1 (122400281): dynamin-like 120 kDa protein, mitochondrial isoform X1 [K17079; EC 3.6.5.5]
* Phb2 (122404186): prohibitin-2 isoform X1 [K17081]
* Tom70 (122401532): mitochondrial import receptor subunit TOM70 [K17768]
* Tom20 (122397608): mitochondrial import receptor subunit TOM20 [K17770]
* Atg9 (122403412): autophagy-related protein 9 [K17907]
* Fis1 (122402308): mitochondrial fission 1 protein [K17969]
* 122401023: activating molecule in BECN1-regulated autophagy protein 1 [K17985]
* 122401197: FUN14 domain-containing protein 1 [K17986]
* Rabex-5 (122398348): Rab5 GDP/GTP exchange factor [K20131]
* Tbc1d15-17 (122405053): TBC1 domain family member 15 [K20168]
* Mon1 (122399229): vacuolar fusion protein MON1 [K20195]
* Ccz1 (122402536): vacuolar fusion protein CCZ1, animal type [K27045]
